Organism: Marchantia polymorpha
Source: MapMan bin assignment (PLAZA 5.0)

Genes assigned to this bin (7):
Mapoly0001s0307, Mapoly0002s0161, Mapoly0007s0036, Mapoly0023s0151, Mapoly0057s0068, Mapoly0118s0020, Mapoly0187s0012

MapMan bin: Protein homeostasis > ubiquitin-proteasome system > ubiquitin-fold protein conjugation > ubiquitin conjugation (ubiquitylation) > ubiquitin-ligase E3 activities > RING-domain E3 ligase activities > RING-H2-class ligase activities > ATL-subclass ligase
Identifier: 19.2.2.1.4.3.3.1
Parent bin: Protein homeostasis > ubiquitin-proteasome system > ubiquitin-fold protein conjugation > ubiquitin conjugation (ubiquitylation) > ubiquitin-ligase E3 activities > RING-domain E3 ligase activities > RING-H2-class ligase activities
